MapMan bin: Cell cycle organisation > mitosis and meiosis > metaphase to anaphase transition > Anaphase-Promoting Complex/Cyclosome (APC/C)-dependent ubiquitination > APC/C E3 ubiquitin protein ligase complex > arc lamp subcomplex > component APC8
Species: Avicennia marina
Database: MapMan bin assignment (PLAZA 5.0)
Identifier: 13.3.3.1.1.2.4
Parent bin: Cell cycle organisation > mitosis and meiosis > metaphase to anaphase transition > Anaphase-Promoting Complex/Cyclosome (APC/C)-dependent ubiquitination > APC/C E3 ubiquitin protein ligase complex > arc lamp subcomplex

Genes assigned to this bin (1):
- MSTRG.9661
